Pathway: AMPK signaling pathway - Cavia porcellus (domestic guinea pig)
KEGG pathway cpoc04152
Organism: Cavia porcellus (domestic guinea pig) (Eukaryotes > Animals > Mammals > Rodents)
Derived from the reference map by orthology, which does not show that the pathway is active here.
Class: Environmental Information Processing > Signal transduction

Interactions and regulation (reference wiring, genes placed by orthology)
* beta-D-Fructose 2,6-bisphosphate activates Pfkl/Pfkp/Pfkm.
* beta-D-Fructose 2,6-bisphosphate inhibits Fbp1/Fbp2.
* Hnf4a induces expression of G6pc1/G6pc3/G6pc2 and Pck2/Pck1.
* Lep activates Lepr.
* Map3k7 activates Prkaa2 group (Prkaa2, Prkaa1, Prkab1, Prkab2, Prkag2, Prkag1, Prkag3) by phosphorylation.
* Prkaa2 group inhibits Elavl1.
* Prkaa2 group activates Pfkfb1 group (Pfkfb1, Pfkfb2, Pfkfb3, Pfkfb4), Eef2k, Ppargc1a, Mlycd and the complex of Tsc1 + Tsc2 by phosphorylation.
* Prkaa2 group inhibits Crtc2, Gys2/Gys1, Lipe, Hmgcr, Acacb, Acaca, Mtor/Rptor/Akt1s1, Tbc1d1 and Cftr by phosphorylation.
* Prkaa2 group indirectly activates Cd36.
* Prkaa2 group indirectly inhibits Srebf1.
* Crtc2 induces expression of Pck2/Pck1 and Ppargc1a.
* Eef2k inhibits Eef2.
* Elavl1 activates Ccnd1 and Ccna1/Ccna2.
* Ppargc1a changes state to Ppargc1a.
* Ppargc1a induces expression of Slc2a4.
* Tbc1d1 inhibits Rab2a group (Rab2a, Rab8a, Rab10, Rab11b, Rab14).
* Rab2a group activates Slc2a4.
* Srebf1 induces expression of Fasn, Acaca and Scd5 group (Scd5, 100718700 [SCD], 100719661 [SCD], 100727637 [SCD]).
* The complex of Tsc1 + Tsc2 inhibits Rheb.
* Rheb activates Mtor/Rptor/Akt1s1.
* Mtor/Rptor/Akt1s1 activates Rps6kb2/Rps6kb1 and Pparg.
* Mtor/Rptor/Akt1s1 inhibits Eif4ebp1 and Ulk1.
* Creb1 group (Creb1, Creb3l2, Creb3l3, Creb3l4, Creb3, Creb3l1, Creb5) binds Crtc2.
* Adipoq activates Adipor2/Adipor1.
* Adipor2/Adipor1 indirectly activates Calcium cation.
* Calcium cation activates Camkk2.
* Camkk2 activates Prkaa2 group by phosphorylation.
* Adra1a indirectly activates Prkaa2 group.
* The complex of Strada/Stradb + Cab39/Cab39l + Stk11 activates Prkaa2 group by phosphorylation.
* NAD+ activates Sirt1.
* Foxo1/Foxo3 changes state to Foxo1/Foxo3.
* Cidea inhibits Prkaa2 group.
* Malonyl-CoA inhibits Cpt1a/Cpt1b/Cpt1c.
* Igf1 activates Igf1r.
* Igf1r activates Irs1/Irs4.
* Irs1/Irs4 activates Pik3cd group (Pik3cd, Pik3cb, Pik3ca, Pik3r1, Pik3r2, Pik3r3).
* Pik3cd group activates Phosphatidylinositol-3,4,5-trisphosphate.
* Phosphatidylinositol-3,4,5-trisphosphate activates Pdpk1.
* Pdpk1 activates Akt1/Akt2/Akt3 by phosphorylation.
* Akt1/Akt2/Akt3 inhibits the complex of Tsc1 + Tsc2.
* Ins activates Insr.
* Insr activates Irs1/Irs4.

Genes
* Hmgcr (100726509): 3-hydroxy-3-methylglutaryl-Coenzyme A reductase [K00021; EC 1.1.1.34]
* 100718700: acyl-CoA desaturase 1 [K00507; EC 1.14.19.1]
* 100719661: acyl-CoA desaturase [K00507; EC 1.14.19.1]
* Scd5 (100724515): stearoyl-CoA desaturase 5 isoform X3 [K00507; EC 1.14.19.1]
* 100727637: acyl-CoA desaturase 1 [K00507; EC 1.14.19.1]
* Fasn (100714828): fatty acid synthase [K00665; EC 2.3.1.85]
* Gys2 (100720245): glycogen [starch] synthase, liver [K00693; EC 2.4.1.11]
* Gys1 (100730435): glycogen [starch] synthase, muscle isoform X1 [K00693; EC 2.4.1.11]
* Pfkl (100720033): ATP-dependent 6-phosphofructokinase, liver type [K00850; EC 2.7.1.11]
* Pfkp (100722738): ATP-dependent 6-phosphofructokinase, platelet type isoform X1 [K00850; EC 2.7.1.11]
* Pfkm (100733625): ATP-dependent 6-phosphofructokinase, muscle type isoform X2 [K00850; EC 2.7.1.11]
* Pik3cd (100720622): phosphatidylinositol 4,5-bisphosphate 3-kinase catalytic subunit delta isoform isoform X1 [K00922; EC 2.7.1.153]
* Pik3cb (100727986): phosphatidylinositol 4,5-bisphosphate 3-kinase catalytic subunit beta isoform [K00922; EC 2.7.1.153]
* Pik3ca (100735084): LOW QUALITY PROTEIN: phosphatidylinositol 4,5-bisphosphate 3-kinase catalytic subunit alpha isoform [K00922; EC 2.7.1.153]
* G6pc1 (100720420): glucose-6-phosphatase isoform X1 [K01084; EC 3.1.3.9]
* G6pc3 (100723248): glucose-6-phosphatase 3 isoform X1 [K01084; EC 3.1.3.9]
* G6pc2 (100736161): glucose-6-phosphatase 2 isoform X1 [K01084; EC 3.1.3.9]
* Pfkfb3 (100726768): 6-phosphofructo-2-kinase/fructose-2, 6-bisphosphatase 3 isoform X5 [K01103; EC 2.7.1.105, 3.1.3.46]
* Mlycd (100728189): malonyl-CoA decarboxylase, mitochondrial [K01578; EC 4.1.1.9]
* Pck2 (100715252): phosphoenolpyruvate carboxykinase [GTP], mitochondrial isoform X2 [K01596; EC 4.1.1.32]
* Pck1 (100724258): phosphoenolpyruvate carboxykinase, cytosolic [GTP] [K01596; EC 4.1.1.32]
* Acacb (100728089): acetyl-CoA carboxylase 2 isoform X1 [K01946; EC 6.4.1.2, 6.3.4.14, 2.1.3.15]
* Pik3r1 (100730242): LOW QUALITY PROTEIN: phosphatidylinositol 3-kinase regulatory subunit alpha [K02649]
* Pik3r2 (100734044): phosphatidylinositol 3-kinase regulatory subunit beta [K02649]
* Pik3r3 (100734206): phosphatidylinositol 3-kinase regulatory subunit gamma isoform X1 [K02649]
* Eef2 (100729951): LOW QUALITY PROTEIN: elongation factor 2 [K03234]
* Ppp2r1b (100713478): serine/threonine-protein phosphatase 2A 65 kDa regulatory subunit A beta isoform isoform X1 [K03456]
* Ppp2r1a (100734047): LOW QUALITY PROTEIN: serine/threonine-protein phosphatase 2A 65 kDa regulatory subunit A alpha isoform-like [K03456]
* Fbp1 (100731650): fructose-1,6-bisphosphatase 1 [K03841; EC 3.1.3.11]
* Fbp2 (100732473): fructose-1,6-bisphosphatase isozyme 2 [K03841; EC 3.1.3.11]
* Adra1a (100135474): alpha-1A adrenergic receptor [K04135]
* Ppp2r2b (100716856): serine/threonine-protein phosphatase 2A 55 kDa regulatory subunit B beta isoform [K04354]
* Ppp2r2c (100730883): protein phosphatase 2, regulatory subunit B, gamma [K04354]
* Ppp2r2d (100731252): serine/threonine-protein phosphatase 2A 55 kDa regulatory subunit B delta isoform [K04354]
* Ppp2r2a (100733570): serine/threonine-protein phosphatase 2A 55 kDa regulatory subunit B alpha isoform [K04354]
* Ppp2cb (100720727): LOW QUALITY PROTEIN: serine/threonine-protein phosphatase 2A catalytic subunit beta isoform [K04382; EC 3.1.3.16]
* Ppp2ca (100724172): serine/threonine-protein phosphatase 2A catalytic subunit alpha isoform isoform X1 [K04382; EC 3.1.3.16]
* Map3k7 (100718100): mitogen-activated protein kinase kinase kinase 7 isoform X1 [K04427; EC 2.7.11.25]
* Akt1 (100714724): RAC-alpha serine/threonine-protein kinase [K04456; EC 2.7.11.1]
* Akt2 (100719925): RAC-beta serine/threonine-protein kinase [K04456; EC 2.7.11.1]
* Akt3 (100724315): LOW QUALITY PROTEIN: RAC-gamma serine/threonine-protein kinase [K04456; EC 2.7.11.1]
* Ccnd1 (100729808): G1/S-specific cyclin-D1 [K04503]
* Ins (100379579): insulin precursor [K04526]
* Insr (100718484): insulin receptor isoform X1 [K04527; EC 2.7.10.1]
* Rps6kb2 (100722430): ribosomal protein S6 kinase beta-2 isoform X1 [K04688; EC 2.7.11.1]
* Rps6kb1 (100727216): LOW QUALITY PROTEIN: ribosomal protein S6 kinase beta-1 [K04688; EC 2.7.11.1]
* Cftr (100719898): cystic fibrosis transmembrane conductance regulator [K05031; EC 5.6.1.6]
* Lepr (100725434): leptin receptor [K05062]
* Igf1r (100734840): insulin-like growth factor 1 receptor [K05087; EC 2.7.10.1]
* Lep (100716751): leptin [K05424]
* Igf1 (100135551): insulin-like growth factor I precursor [K05459]
* Creb1 (100727326): cyclic AMP-responsive element-binding protein 1 isoform X2 [K05870]
* Cd36 (100730182): platelet glycoprotein 4 [K06259]
* Pdpk1 (100735138): 3-phosphoinositide-dependent protein kinase 1 [K06276; EC 2.7.11.1]
* Ccna1 (100716489): cyclin-A1 isoform X1 [K06627]
* Ccna2 (100716947): cyclin-A2 [K06627]
* Lipe (100734974): hormone-sensitive lipase isoform X1 [K07188; EC 3.1.1.79]
* Slc2a4 (100716624): solute carrier family 2, facilitated glucose transporter member 4 [K07191]
* Srebf1 (100731641): sterol regulatory element-binding protein 1 isoform X1 [K07197]
* Prkaa2 (100713170): 5'-AMP-activated protein kinase catalytic subunit alpha-2 isoform X1 [K07198; EC 2.7.11.31]
* Prkaa1 (100714483): 5'-AMP-activated protein kinase catalytic subunit alpha-1 [K07198; EC 2.7.11.31]
* Prkab1 (100719458): 5'-AMP-activated protein kinase, regulatory beta subunit [K07199]
* Prkab2 (100728100): 5'-AMP-activated protein kinase, regulatory beta subunit [K07199]
* Prkag2 (100715315): 5'-AMP-activated protein kinase, regulatory gamma subunit [K07200]
* Prkag1 (100716757): 5'-AMP-activated protein kinase, regulatory gamma subunit [K07200]
* Prkag3 (100724729): 5'-AMP-activated protein kinase, regulatory gamma subunit [K07200]
* Foxo1 (100720649): forkhead box protein O1 [K07201]
* Ppargc1a (100721512): alpha peroxisome proliferator-activated receptor gamma coactivator 1-alpha [K07202]
* Mtor (100724938): serine/threonine-protein kinase mTOR [K07203; EC 2.7.11.1]
* Rptor (100729707): regulatory-associated protein of mTOR [K07204]
* Eif4ebp1 (100733182): eukaryotic translation initiation factor 4E-binding protein 1 [K07205]
* Tsc1 (100732297): hamartin [K07206]
* Tsc2 (100731690): tuberin isoform X1 [K07207]
* Rheb (100734252): GTP-binding protein Rheb [K07208]
* Hnf4a (100713275): hepatocyte nuclear factor 4-alpha isoform X1 [K07292]
* Adipoq (100735862): adiponectin [K07296]
* Adipor2 (100720849): adiponectin receptor [K07297]
* Adipor1 (100728727): adiponectin receptor [K07297]
* Stk11 (100730854): serine/threonine-protein kinase STK11 isoform X2 [K07298; EC 2.7.11.1]
* Camkk2 (100716041): calcium/calmodulin-dependent protein kinase kinase 2 isoform X1 [K07359; EC 2.7.11.17]
* Rab2a (100727090): ras-related protein Rab-2A [K07877]
* Rab14 (100722861): ras-related protein Rab-14 [K07881]
* Rab8a (100734132): ras-related protein Rab-8A [K07901]
* Rab10 (100723004): ras-related protein Rab-10 [K07903]
* Rab11b (100713700): ras-related protein Rab-11B [K07905]
* Strada (100732268): STE20-related kinase adapter protein alpha isoform X1 [K08271]
* Cab39 (100713955): calcium-binding protein 39 [K08272]
* Cab39l (100719727): calcium-binding protein 39-like isoform X1 [K08272]
* Eef2k (100718806): eukaryotic elongation factor 2 kinase isoform X1 [K08292; EC 2.7.11.20]
* Pparg (100729138): peroxisome proliferator-activated receptor gamma isoform X1 [K08530]
* Cpt1a (100728420): carnitine O-palmitoyltransferase 1, liver isoform [K08765; EC 2.3.1.21]
* Creb5 (100719318): cyclic AMP-responsive element-binding protein 5 [K09047]
* Creb3l2 (100713963): cyclic AMP-responsive element-binding protein 3-like protein 2 [K09048]
* Creb3l3 (100728649): cyclic AMP-responsive element-binding protein 3-like protein 3 isoform X5 [K09048]
* Creb3l4 (100729390): cyclic AMP-responsive element-binding protein 3-like protein 4 [K09048]
* Creb3 (100731200): cyclic AMP-responsive element-binding protein 3 [K09048]
* Creb3l1 (100734327): cyclic AMP-responsive element-binding protein 3-like protein 1 [K09048]
* Foxo3 (100713179): LOW QUALITY PROTEIN: forkhead box protein O3 [K09408]
* Acaca (100733410): acetyl-CoA carboxylase 1 isoform X1 [K11262; EC 6.4.1.2, 6.3.4.14, 2.1.3.15]
* Sirt1 (100717014): NAD-dependent protein deacetylase sirtuin-1 [K11411; EC 2.3.1.286]
* Ppp2r3c (100720531): serine/threonine-protein phosphatase 2A regulatory subunit B'' subunit gamma isoform X2 [K11583]
* Ppp2r3a (100729010): serine/threonine-protein phosphatase 2A regulatory subunit B'' subunit alpha [K11583]
* Ppp2r5a (100723199): serine/threonine-protein phosphatase 2A 56 kDa regulatory subunit alpha isoform [K11584]
* Ppp2r5b (100723810): serine/threonine-protein phosphatase 2A 56 kDa regulatory subunit beta isoform [K11584]
* Ppp2r5e (100727229): serine/threonine-protein phosphatase 2A 56 kDa regulatory subunit epsilon isoform [K11584]
* Ppp2r5c (100732627): serine/threonine-protein phosphatase 2A 56 kDa regulatory subunit gamma isoform isoform X1 [K11584]
* Ppp2r5d (100735391): serine/threonine-protein phosphatase 2A 56 kDa regulatory subunit delta isoform isoform X1 [K11584]
* Elavl1 (100735972): ELAV-like protein 1 [K13088]
* Irs1 (100716939): insulin receptor substrate 1 [K16172]
* Akt1s1 (100722328): proline-rich AKT1 substrate 1 isoform X3 [K16184]
* Crtc2 (100727423): CREB-regulated transcription coactivator 2 [K16333]
* Irs4 (100717360): insulin receptor substrate 4 [K17446]
* Stradb (100712796): STE20-related kinase adapter protein beta [K17532]
* Tbc1d1 (100713383): TBC1 domain family member 1 isoform X4 [K18341]
* Pfkfb1 (100722672): 6-phosphofructo-2-kinase/fructose-2, 6-bisphosphatase 1 isoform X1 [K19028; EC 2.7.1.105, 3.1.3.46]
* Pfkfb2 (100713857): 6-phosphofructo-2-kinase/fructose-2, 6-bisphosphatase 2 isoform X1 [K19029; EC 2.7.1.105, 3.1.3.46]
* Pfkfb4 (100726420): 6-phosphofructo-2-kinase/fructose-2, 6-bisphosphatase 4 isoform X1 [K19030; EC 2.7.1.105, 3.1.3.46]
* Cpt1b (100717974): carnitine O-palmitoyltransferase 1, muscle isoform [K19523; EC 2.3.1.21]
* Cpt1c (100722877): carnitine O-palmitoyltransferase 1, brain isoform isoform X1 [K19524; EC 2.3.1.21]
* Ulk1 (100719170): serine/threonine-protein kinase ULK1 isoform X1 [K21357; EC 2.7.11.1]
* Cidea (100733762): cell death activator CIDE-A [K25893]
